# Cell wall organisation > cellulose > cellulose synthase complex (CSC) > CSC assembly

Organism: Oropetium thomaeum
Source: MapMan bin assignment (PLAZA 5.0)

Cell wall organisation > cellulose > cellulose synthase complex (CSC) > CSC assembly > regulatory protein (STELLO) (1):
Ot_Chr5_g05197

Identifier: 21.1.1.2
Parent bin: Cell wall organisation > cellulose > cellulose synthase complex (CSC)
Child terms with annotated genes: Cell wall organisation > cellulose > cellulose synthase complex (CSC) > CSC assembly > regulatory protein (STELLO) (1)
